# Styrene degradation - Mesorhizobium huakuii
KEGG pathway mhua00643
Organism: Mesorhizobium huakuii (Prokaryotes > Bacteria > Alphaproteobacteria > Mesorhizobium)
Projected from a reference pathway through KEGG orthologs, so not all of it need apply to this organism.
Class: Metabolism > Xenobiotics biodegradation and metabolism

Reactions:
* Homogentisate => 4-Maleylacetoacetate. Homogentisate + Oxygen <=> 4-Maleylacetoacetate (R02519, EC 1.13.11.5). Catalysed by homogentisate 1,2-dioxygenase: MCHK_1613.
* 4-Maleylacetoacetate <=> 4-Fumarylacetoacetate (R03181, EC 5.2.1.2). Catalysed by maleylacetoacetate isomerase: maiA (MCHK_2788).
* 4-Fumarylacetoacetate => Fumarate + Acetoacetate. Acetoacetate + Fumarate <=> 4-Fumarylacetoacetate + H2O (R01364, EC 3.7.1.2). Catalysed by fumarylacetoacetate (FAA) hydrolase: MCHK_1615.
* Acrylic acid => Propenoyl-CoA. Acetyl-CoA + Acrylic acid <=> Acetate + Propenoyl-CoA (R05509, EC 2.8.3.12). Catalysed by glutaconate CoA-transferase, subunit A: MCHK_5420; glutaconate CoA-transferase, subunit B: MCHK_5419.
* Lactoyl-CoA => (S)-Lactate. Lactoyl-CoA + Acetate <=> (S)-Lactate + Acetyl-CoA (R05508, EC 2.8.3.1). Catalysed by propionate CoA-transferase: MCHK_4558.
* Acrylonitrile => Acrylamide. Acrylamide <=> Acrylonitrile + H2O (R05379, EC 4.2.1.84). Catalysed by nitrile hydratase subunit alpha: nthA (MCHK_3068); nitrile hydratase subunit beta: nthB (MCHK_3067).
* Acrylamide => Acrylic acid. Acrylic acid + Ammonia <=> Acrylamide + H2O (R05551, EC 3.5.1.4). Catalysed by amidase: MCHK_3816, MCHK_4500, MCHK_4691, MCHK_5617, MCHK_5906, MCHK_6385.
* 3-Vinylcatechol => 2-Hydroxy-6-oxoocta-2,4,7-trienoate. 3-Vinylcatechol + Oxygen <=> 2-Hydroxy-6-oxoocta-2,4,7-trienoate (R05404, EC 1.13.11.2). Catalysed by catechol 2,3-dioxygenase: MCHK_1883.
* Phenylacetonitrile => 2-Phenylacetamide. Phenylacetonitrile + H2O <=> 2-Phenylacetamide (R07854, EC 4.2.1.84). Catalysed by nitrile hydratase subunit alpha: nthA; nitrile hydratase subunit beta: nthB.
* 2-Phenylacetamide => Phenylacetic acid. 2-Phenylacetamide + H2O <=> Phenylacetic acid + Ammonia (R02540, EC 3.5.1.4). Catalysed by amidase: MCHK_3816, MCHK_4500, MCHK_4691, MCHK_5617, MCHK_5906, MCHK_6385.
